# Bostr.24513s0175 targets

Organism: Boechera stricta
Source: PlantRegMap
Method: promoter motif matches that lie in conserved elements or pass the FunTFBS conservation filter

Targets with a functional binding site (FunTFBS) (52):
Bostr.0556s0234, Bostr.6758s0005, Bostr.20903s0031, Bostr.10273s0132, Bostr.13158s0217, Bostr.5342s0017, Bostr.26833s0933, Bostr.10273s0424, Bostr.25463s0253, Bostr.0556s0049, Bostr.10040s0055, Bostr.7867s1115, Bostr.12659s0396, Bostr.27991s0160, Bostr.15774s0161, Bostr.26675s0020, Bostr.10273s0053, Bostr.2570s0144, Bostr.8169s0006, Bostr.26833s0082, Bostr.1040s0066, Bostr.26833s0756, Bostr.13158s0218, Bostr.7867s0452, Bostr.3148s0166,
Bostr.22252s0330, Bostr.18473s0386, Bostr.26527s0195, Bostr.7867s0410, Bostr.20903s0001, Bostr.10273s0054, Bostr.28625s0105, Bostr.15697s0307, Bostr.20129s0135, Bostr.18473s0189, Bostr.25993s0225, Bostr.10273s0381, Bostr.19046s0066, Bostr.25993s0128, Bostr.12659s0110, Bostr.19424s0793, Bostr.1460s0034, Bostr.29514s0020, Bostr.13129s0442, Bostr.22252s0280, Bostr.15697s0048, Bostr.30275s0486, Bostr.10040s0231, Bostr.26527s0375, Bostr.23794s0742,
Bostr.22252s0127, Bostr.23794s0294

Targets with a motif in a conserved element (212):
Bostr.12659s0213, Bostr.12722s0013, Bostr.25463s0338, Bostr.2902s0357, Bostr.4824s0064, Bostr.0556s0361, Bostr.0124s0156, Bostr.1460s0111, Bostr.1460s0021, Bostr.12659s0227, Bostr.13671s0151, Bostr.26833s0419, Bostr.26833s0081, Bostr.13175s0052, Bostr.6864s0109, Bostr.7867s1286, Bostr.13671s0317, Bostr.25993s0284, Bostr.2021s0109, Bostr.13129s0433, Bostr.8819s0088, Bostr.23794s0121, Bostr.22252s0281, Bostr.25993s0573, Bostr.26833s0040,
Bostr.1460s0143, Bostr.7867s0238, Bostr.28625s0147, Bostr.0697s0126, Bostr.0568s0414, Bostr.2902s0135, Bostr.0568s0392, Bostr.13129s0265, Bostr.13083s0053, Bostr.6864s0149, Bostr.11793s0014, Bostr.30275s0473, Bostr.26833s0979, Bostr.0556s0553, Bostr.12302s0125, Bostr.19424s0918, Bostr.7128s0503, Bostr.3359s0162, Bostr.26675s0016, Bostr.25993s0059, Bostr.3288s0011, Bostr.22157s0129, Bostr.2618s0024, Bostr.20129s0072, Bostr.7867s0888,
Bostr.7867s1189, Bostr.26675s0438, Bostr.19424s0825, Bostr.19424s0553, Bostr.3640s0079, Bostr.13208s0054, Bostr.28625s0233, Bostr.3148s0128, Bostr.26833s0137, Bostr.20129s0128, Bostr.10058s0038, Bostr.13158s0025, Bostr.19424s0694, Bostr.26833s0236, Bostr.20129s0316, Bostr.4824s0061, Bostr.26833s0747, Bostr.12659s0330, Bostr.1460s0144, Bostr.26675s0021, Bostr.13671s0055, Bostr.20129s0469, Bostr.7305s0054, Bostr.8819s0092, Bostr.2902s0004,
Bostr.10273s0415, Bostr.25570s0016, Bostr.2021s0117, Bostr.25219s0468, Bostr.16335s0031, Bostr.29223s0053, Bostr.0568s0565, Bostr.7867s1348, Bostr.2570s0023, Bostr.26959s0048, Bostr.19424s0197, Bostr.29246s0009, Bostr.0568s0083, Bostr.11793s0026, Bostr.0556s0402, Bostr.2128s0096, Bostr.26527s0231, Bostr.16335s0032, Bostr.27895s0073, Bostr.7867s1349, Bostr.25219s0397, Bostr.26833s0297, Bostr.23794s0351, Bostr.10199s0025, Bostr.0556s0177,
Bostr.25219s0175, Bostr.30275s0102, Bostr.25993s0126, Bostr.10040s0237, Bostr.13671s0160, Bostr.10199s0162, Bostr.15774s0275, Bostr.19424s0300, Bostr.7867s0150, Bostr.2128s0125, Bostr.26833s0292, Bostr.2021s0105, Bostr.0568s0219, Bostr.7867s0800, Bostr.3288s0073, Bostr.19424s0286, Bostr.29827s0217, Bostr.2983s0192, Bostr.25219s0346, Bostr.20505s0167, Bostr.26833s0385, Bostr.23794s0621, Bostr.6251s0159, Bostr.11793s0015, Bostr.25219s0276,
Bostr.2618s0025, Bostr.10273s0344, Bostr.25542s0230, Bostr.18351s0303, Bostr.1460s0028, Bostr.10040s0234, Bostr.0568s0275, Bostr.13129s0222, Bostr.19046s0002, Bostr.26833s0842, Bostr.26833s0777, Bostr.27895s0070, Bostr.22252s0199, Bostr.15697s0263, Bostr.6251s0036, Bostr.3288s0017, Bostr.13208s0043, Bostr.23794s0675, Bostr.20129s0234, Bostr.7200s0189, Bostr.8169s0017, Bostr.27991s0162, Bostr.0697s0112, Bostr.6251s0042, Bostr.27991s0112,
Bostr.10689s0027, Bostr.25542s0011, Bostr.11568s0016, Bostr.20903s0047, Bostr.19424s0844, Bostr.25993s0065, Bostr.25219s0529, Bostr.7867s0649, Bostr.13671s0050, Bostr.6251s0135, Bostr.24513s0159, Bostr.23794s0471, Bostr.24513s0085, Bostr.26833s0298, Bostr.12302s0137, Bostr.3053s0017, Bostr.3640s0095, Bostr.3640s0073, Bostr.10273s0391, Bostr.19424s1140, Bostr.20505s0111, Bostr.18351s0234, Bostr.26326s0002, Bostr.23794s0298, Bostr.25494s0014,
Bostr.3877s0005, Bostr.14419s0014, Bostr.0556s0196, Bostr.6251s0143, Bostr.20903s0102, Bostr.6864s0156, Bostr.23794s0297, Bostr.25993s0524, Bostr.29505s0027, Bostr.28243s0008, Bostr.13671s0318, Bostr.2983s0211, Bostr.18351s0241, Bostr.0568s0080, Bostr.29246s0011, Bostr.1460s0029, Bostr.14419s0066, Bostr.4824s0006, Bostr.18473s0092, Bostr.15654s0012, Bostr.10040s0257, Bostr.13553s0003, Bostr.0124s0012, Bostr.15654s0050, Bostr.20903s0135,
Bostr.13129s0339, Bostr.25993s0285, Bostr.20129s0471, Bostr.29827s0239, Bostr.15089s0002, Bostr.23794s0541, Bostr.13671s0352, Bostr.23794s0603, Bostr.3288s0124, Bostr.29827s0109, Bostr.26833s0418, Bostr.7867s0170
